L-arginine biosynthesis in Rheinheimera lutimaris

Class: Amino-acid biosynthesis. Proteins placed by automatic annotation (unreviewed entries).

Sub-pathway: N(2)-acetyl-L-ornithine from L-glutamate
Step 1 of 4: amino-acid N-acetyltransferase (EC 2.3.1.1). Genes: argA (HRH59_13260, A0A7Y5EJM7)
  L-glutamate + acetyl-CoA = N-acetyl-L-glutamate + CoA + H(+) [RHEA:24292]
Step 2 of 4: acetylglutamate kinase (EC 2.7.2.8). Genes: argB (HRH59_00885, A0A7Y5EG89)
  N-acetyl-L-glutamate + ATP = N-acetyl-L-glutamyl 5-phosphate + ADP [RHEA:14629]
Step 3 of 4: N-acetyl-gamma-glutamyl-phosphate reductase (EC 1.2.1.38). Genes: argC (HRH59_00890, A0A7Y5EHD9)
  N-acetyl-L-glutamate 5-semialdehyde + phosphate + NADP(+) = N-acetyl-L-glutamyl 5-phosphate + NADPH + H(+) [RHEA:21588]
Step 4 of 4: acetylornithine transaminase (EC 2.6.1.11). Genes: argD (HRH59_00680, A0A7Y5ANC4), argD (HRH59_07550, A0A7Y5AR20)
  N(2)-acetyl-L-ornithine + 2-oxoglutarate = N-acetyl-L-glutamate 5-semialdehyde + L-glutamate [RHEA:18049]

Sub-pathway: carbamoyl phosphate from bicarbonate
Step 1 of 1: carbamoyl-phosphate synthase (glutamine-hydrolyzing) (EC 6.3.5.5). Genes: carA (HRH59_13985, A0A7Y5ASC9)
  hydrogencarbonate + L-glutamine + 2 ATP + H2O = carbamoyl phosphate + L-glutamate + 2 ADP + phosphate + 2 H(+) [RHEA:18633]
  L-glutamine + H2O = L-glutamate + NH4(+) [RHEA:15889]
Step 1 of 1: carbamoyl-phosphate synthase (glutamine-hydrolyzing) (EC 6.3.5.5); carbamoyl-phosphate synthase (ammonia) (EC 6.3.4.16). Genes: carB (HRH59_13990, A0A7Y5ASD7)
  hydrogencarbonate + L-glutamine + 2 ATP + H2O = carbamoyl phosphate + L-glutamate + 2 ADP + phosphate + 2 H(+) [RHEA:18633]
  hydrogencarbonate + NH4(+) + 2 ATP = carbamoyl phosphate + 2 ADP + phosphate + 2 H(+) [RHEA:18029]

Sub-pathway: L-arginine from L-ornithine and carbamoyl phosphate
Step 2 of 3: argininosuccinate synthase (EC 6.3.4.5). Genes: argG (HRH59_00875, A0A7Y5EJI6)
  L-citrulline + L-aspartate + ATP = 2-(N(omega)-L-arginino)succinate + AMP + diphosphate + H(+) [RHEA:10932]
Step 3 of 3: argininosuccinate lyase (EC 4.3.2.1). Genes: argH (HRH59_00870, A0A7Y5AMI1)
  2-(N(omega)-L-arginino)succinate = fumarate + L-arginine [RHEA:24020]

Not placed at a step:
Other members. Genes: argR (HRH59_12645, A0A7Y5EIC9)
